Galactose metabolism - Virgibacillus halodenitrificans
KEGG pathway vhl00052
Organism: Virgibacillus halodenitrificans (Prokaryotes > Bacteria > Bacilli > Virgibacillus)
The steps and any description are KEGG's general ones. This genome's genes are matched to them by orthology.
Class: Metabolism > Carbohydrate metabolism

Galactose degradation, Leloir pathway, galactose => alpha-D-glucose-1P (module M00632, complete in this genome)
Step 1: D-Galactose <=> alpha-D-Galactose (R10619, EC 5.1.3.3). Catalysed by aldose 1-epimerase: BME96_16315.
Step 2: alpha-D-Galactose => alpha-D-Galactose 1-phosphate. ATP + alpha-D-Galactose <=> ADP + alpha-D-Galactose 1-phosphate (R01092, EC 2.7.1.6). Catalysed by galactokinase: BME96_16295.
Step 3: alpha-D-Galactose 1-phosphate + UDP-glucose <=> UDP-alpha-D-galactose + D-Glucose 1-phosphate. UDP-glucose + alpha-D-Galactose 1-phosphate <=> D-Glucose 1-phosphate + UDP-alpha-D-galactose (R00955, EC 2.7.7.12). Catalysed by UDPglucose--hexose-1-phosphate uridylyltransferase: BME96_16310.
Step 4: UDP-alpha-D-galactose <=> UDP-glucose. UDP-glucose <=> UDP-alpha-D-galactose (R00291, EC 5.1.3.2). Catalysed by UDP-glucose 4-epimerase: BME96_15220, BME96_16305.

Further reactions
- D-Tagatose 6-phosphate <=> D-Tagatose 1,6-bisphosphate. D-Tagatose 6-phosphate + ATP <=> D-Tagatose 1,6-bisphosphate + ADP (R03236, EC 2.7.1.11, 2.7.1.144). Catalysed by 6-phosphofructokinase 1: BME96_07595; tagatose 6-phosphate kinase: BME96_14385.
- D-Tagatose 1,6-bisphosphate <=> Glycerone phosphate + D-Glyceraldehyde 3-phosphate (R01069, EC 4.1.2.40). Catalysed by tagatose 1,6-diphosphate aldolase: BME96_14390; tagatose 1,6-diphosphate aldolase GatY/KbaY: kbaY (BME96_15620).
- D-Tagatose 6-phosphate <=> D-Tagatose 1,6-bisphosphate. CTP + D-Tagatose 6-phosphate <=> CDP + D-Tagatose 1,6-bisphosphate (R03237, EC 2.7.1.11). Catalysed by 6-phosphofructokinase 1: BME96_07595.
- D-Tagatose 6-phosphate <=> D-Tagatose 1,6-bisphosphate. UTP + D-Tagatose 6-phosphate <=> UDP + D-Tagatose 1,6-bisphosphate (R03238, EC 2.7.1.11). Catalysed by 6-phosphofructokinase 1: BME96_07595.
- D-Tagatose 6-phosphate <=> D-Tagatose 1,6-bisphosphate. ITP + D-Tagatose 6-phosphate <=> IDP + D-Tagatose 1,6-bisphosphate (R03239, EC 2.7.1.11). Catalysed by 6-phosphofructokinase 1: BME96_07595.
- Galactitol => Galactitol 1-phosphate. Galactitol + Protein N(pi)-phospho-L-histidine <=> Galactitol 1-phosphate + Protein histidine (R05570, EC 2.7.1.200). Catalysed by galactitol PTS system EIIA component: BME96_15085; galactitol PTS system EIIB component: BME96_15075; galactitol PTS system EIIC component: BME96_15080.
- Lactose => alpha-D-Glucose + D-Galactose. Lactose + H2O <=> alpha-D-Glucose + D-Galactose (R01678, EC 3.2.1.23). Catalysed by beta-galactosidase: BME96_15610.
- alpha-D-Glucose <=> alpha-D-Glucose 6-phosphate. ATP + alpha-D-Glucose <=> ADP + alpha-D-Glucose 6-phosphate (R01786, EC 2.7.1.2). Catalysed by glucokinase: BME96_08780, BME96_14440, BME96_16260.
- Galactan => D-Galactose. Galactan + H2O <=> D-Galactose + Galactan (R01105, EC 3.2.1.23). Catalysed by beta-galactosidase: BME96_15610.
- alpha-D-Galactosyl-(1->3)-1D-myo-inositol <=> D-Galactose + myo-Inositol. alpha-D-Galactosyl-(1->3)-1D-myo-inositol + H2O <=> myo-Inositol + D-Galactose (R01194, EC 3.2.1.22). Catalysed by alpha-galactosidase: BME96_15605.
- Raffinose => Sucrose. Raffinose + H2O <=> D-Galactose + Sucrose (R01103, EC 3.2.1.22). Catalysed by alpha-galactosidase: BME96_15605.
- Sucrose => D-Glucose + D-Fructose. Sucrose + H2O <=> D-Fructose + D-Glucose (R00801, EC 3.2.1.20, 3.2.1.26). Catalysed by alpha-glucosidase: BME96_15705; beta-fructofuranosidase: BME96_17830.
- Raffinose => Melibiose. Raffinose + H2O <=> Melibiose + D-Fructose (R02410, EC 3.2.1.26). Catalysed by beta-fructofuranosidase: BME96_17830.
- Melibiose => D-Galactose + D-Glucose. Melibiose + H2O <=> D-Galactose + D-Glucose (R01101, EC 3.2.1.22). Catalysed by alpha-galactosidase: BME96_15605.
- Stachyose => D-Galactose + Raffinose. Stachyose + H2O <=> Raffinose + D-Galactose (R03634, EC 3.2.1.22). Catalysed by alpha-galactosidase: BME96_15605.
- Stachyose => D-Gal alpha 1->6D-Gal alpha 1->6D-Glucose. Stachyose + H2O <=> D-Gal alpha 1->6D-Gal alpha 1->6D-Glucose + D-Fructose (R03635, EC 3.2.1.26). Catalysed by beta-fructofuranosidase: BME96_17830.
- D-Gal alpha 1->6D-Gal alpha 1->6D-Glucose => Melibiose + D-Galactose. D-Gal alpha 1->6D-Gal alpha 1->6D-Glucose + H2O <=> D-Galactose + Melibiose (R05549, EC 3.2.1.22). Catalysed by alpha-galactosidase: BME96_15605.
- D-Glucose 1-phosphate <=> UDP-glucose. UTP + D-Glucose 1-phosphate <=> Diphosphate + UDP-glucose (R00289, EC 2.7.7.9). Catalysed by UTP--glucose-1-phosphate uridylyltransferase: BME96_16125, BME96_16460.
- D-Glucose 1-phosphate <=> alpha-D-Glucose 6-phosphate (R00959, EC 5.4.2.2). Catalysed by phosphoglucomutase: BME96_17135.
- 3-beta-D-Galactosyl-sn-glycerol <=> Glycerol + D-Galactose. 3-beta-D-Galactosyl-sn-glycerol + H2O <=> D-Galactose + Glycerol (R01104, EC 3.2.1.22). Catalysed by alpha-galactosidase: BME96_15605.
- Epimelibiose <=> D-Mannose + D-Galactose. Epimelibiose + H2O <=> D-Mannose + D-Galactose (R01329, EC 3.2.1.22). Catalysed by alpha-galactosidase: BME96_15605.
- Melibiitol <=> D-Sorbitol + D-Galactose. Melibiitol + H2O <=> D-Sorbitol + D-Galactose (R02926, EC 3.2.1.22). Catalysed by alpha-galactosidase: BME96_15605.
- N-Acetyl-D-galactosamine => N-Acetyl-D-galactosamine 6-phosphate. N-Acetyl-D-galactosamine + Protein N(pi)-phospho-L-histidine <=> N-Acetyl-D-galactosamine 6-phosphate + Protein histidine (R08366, EC 2.7.1.-). Catalysed by N-acetylgalactosamine PTS system EIIA component: BME96_14400; N-acetylgalactosamine PTS system EIIB component: BME96_14415; N-acetylgalactosamine PTS system EIIC component: BME96_14410; N-acetylgalactosamine PTS system EIID component: BME96_14405.
- D-Galactosamine 6-phosphate => D-Tagatose 6-phosphate. D-Galactosamine 6-phosphate + H2O <=> D-Tagatose 6-phosphate + Ammonia (R08365, EC 3.5.99.-). Catalysed by D-galactosamine 6-phosphate deaminase/isomerase: BME96_14420.
- D-Galactosamine => D-Galactosamine 6-phosphate. D-Galactosamine + Protein N(pi)-phospho-L-histidine <=> D-Galactosamine 6-phosphate + Protein histidine (R08367, EC 2.7.1.-). Catalysed by N-acetylgalactosamine PTS system EIIA component: BME96_14400.

Modules complete in this genome
- Galactose degradation, Leloir pathway, galactose => alpha-D-glucose-1P (M00632)
- UDP-Gal biosynthesis, Gal => UDP-Gal (M00554)
